Pathway: Mannose type O-glycan biosynthesis - Myxocyprinus asiaticus (Chinese sucker)
KEGG pathway masi00515
Organism: Myxocyprinus asiaticus (Chinese sucker) (Eukaryotes > Animals > Fishes > Cypriniformes)
Genes are placed on KEGG's reference pathway by orthology. The organism may not use every step.
Class: Metabolism > Glycan biosynthesis and metabolism

O-glycan biosynthesis, mannose type (core M3) (module M00872, partly present):
Step 1: Dolichyl phosphate D-mannose + [Protein]-L-serine => (Man)1 (Ser/Thr)1. Dolichyl phosphate D-mannose + [Protein]-L-serine <=> Dolichyl phosphate + G13027 (R07620, EC 2.4.1.109). Catalysed by dolichyl-phosphate-mannose-protein mannosyltransferase: pomt2 (127410881), 127422556, 127436928, 127455344.
Step 2: (Man)1 (Ser/Thr)1 => (GlcNAc)1 (Man)1 (Ser/Thr)1. UDP-N-acetyl-D-glucosamine + G13027 <=> UDP + G13087 (R11407, EC 2.4.1.312). Catalysed by protein O-mannose beta-1,4-N-acetylglucosaminyltransferase: 127452564, 127454265.
Step 3: (GlcNAc)1 (Man)1 (Ser/Thr)1 => O-mannose core M3. G13087 + UDP-N-acetyl-D-galactosamine <=> O-mannose core M3 + UDP (R12292, EC 2.4.1.313). Catalysed by beta-1,3-N-acetylgalactosaminyltransferase 2: b3galnt2 (127411945).
Step 4: O-mannose core M3 => Phospho-core M3. O-mannose core M3 + ATP <=> Phospho-core M3 + ADP (R12293, EC 2.7.1.183). Catalysed by glycoprotein-mannosyl O6-kinase: pomk (127414245).
Step 5: New starting compound: CTP + D-Ribitol 5-phosphate => CDP-ribitol. CTP + D-Ribitol 5-phosphate <=> Diphosphate + CDP-ribitol (R02921, EC 2.7.7.40). Catalysed by D-ribitol-5-phosphate cytidylyltransferase: 127421871.
Step 6: CDP-ribitol + Phospho-core M3 => (GalNAc)1 (GlcNAc)1 (Man)1 (Rib-ol)1 (P)2 (Ser/Thr)1. Phospho-core M3 + CDP-ribitol <=> G13093 + CMP (R12294, EC 2.7.8.-). Catalysed by fukutin: fktn (127435856).
Step 7: (GalNAc)1 (GlcNAc)1 (Man)1 (Rib-ol)1 (P)2 (Ser/Thr)1 => (GalNAc)1 (GlcNAc)1 (Man)1 (Rib-ol)2 (P)3 (Ser/Thr)1. G13093 + CDP-ribitol <=> G13094 + CMP (R12295, EC 2.7.8.-). Catalysed by fukutin-related protein: 127422115.
Step 8: (GalNAc)1 (GlcNAc)1 (Man)1 (Rib-ol)2 (P)3 (Ser/Thr)1 => (GalNAc)1 (GlcNAc)1 (Man)1 (Rib-ol)2 (Xyl)1 (P)3 (Ser/Thr)1. UDP-D-xylose + G13094 <=> UDP + G13095 (R12244, EC 2.4.2.61). Catalysed by alpha-dystroglycan beta1,4-xylosyltransferase: 127455910.
Step 9: (GalNAc)1 (GlcNAc)1 (Man)1 (Rib-ol)2 (Xyl)1 (P)3 (Ser/Thr)1 => (GalNAc)1 (GlcA)1 (GlcNAc)1 (Man)1 (Rib-ol)2 (Xyl)1 (P)3 (Ser/Thr)1. Reaction R12296. No gene is listed for this step.
Step 10: (GalNAc)1 (GlcA)1 (GlcNAc)1 (Man)1 (Rib-ol)2 (Xyl)1 (P)3 (Ser/Thr)1 => (GalNAc)1 (GlcA)1 (GlcNAc)1 (Man)1 (Rib-ol)2 (Xyl)2 (P)3 (Ser/Thr)1. G13096 + UDP-D-xylose <=> G13097 + UDP (R12297, EC 2.4.2.-). Catalysed by glycosyltransferase-like protein LARGE: 127416949.
Step 11: (GalNAc)1 (GlcA)1 (GlcNAc)1 (Man)1 (Rib-ol)2 (Xyl)2 (P)3 (Ser/Thr)1 => (GalNAc)1 (GlcA)2 (GlcNAc)1 (Man)1 (Rib-ol)2 (Xyl)2 (P)3 (Ser/Thr)1. G13097 + UDP-D-glucuronate <=> G13098 + UDP (R12298, EC 2.4.1.-). Catalysed by glycosyltransferase-like protein LARGE: 127416949.

Further reactions:
  (Man)1 (Ser/Thr)1 => (GlcNAc)1 (Man)1 (Ser/Thr)1. UDP-N-acetyl-D-glucosamine + G13027 <=> UDP + G13026 (R07619, EC 2.4.1.-). Catalysed by beta-1,2-N-acetylglucosaminyltransferase: 127446376, 127449371.

Other genes on the map:
  127417324: galactosylgalactosylxylosylprotein 3-beta-glucuronosyltransferase 1-like [K00735; EC 2.4.1.135]
  127432893: galactosylgalactosylxylosylprotein 3-beta-glucuronosyltransferase 1-like [K00735; EC 2.4.1.135]
  127433325: galactosylgalactosylxylosylprotein 3-beta-glucuronosyltransferase 1-like isoform X1 [K00735; EC 2.4.1.135]
  127456084: galactosylgalactosylxylosylprotein 3-beta-glucuronosyltransferase 1 isoform X1 [K00735; EC 2.4.1.135]
  127441404: CMP-N-acetylneuraminate-beta-1,4-galactoside alpha-2,3-sialyltransferase-like isoform X1 [K00781; EC 2.4.3.6]
  127442441: CMP-N-acetylneuraminate-beta-1,4-galactoside alpha-2,3-sialyltransferase-like isoform X1 [K00781; EC 2.4.3.6]
  127445909: CMP-N-acetylneuraminate-beta-1,4-galactoside alpha-2,3-sialyltransferase-like isoform X1 [K00781; EC 2.4.3.6]
  st3gal3a (127448682): ST3 beta-galactoside alpha-2,3-sialyltransferase 3a isoform X1 [K00781; EC 2.4.3.6]
  127410320: 4-galactosyl-N-acetylglucosaminide 3-alpha-L-fucosyltransferase 9-like [K03663; EC 2.4.1.152]
  127411026: 4-galactosyl-N-acetylglucosaminide 3-alpha-L-fucosyltransferase 9-like [K03663; EC 2.4.1.152]
  127415354: 4-galactosyl-N-acetylglucosaminide 3-alpha-L-fucosyltransferase 9-like [K03663; EC 2.4.1.152]
  127415856: 4-galactosyl-N-acetylglucosaminide 3-alpha-L-fucosyltransferase 9-like [K03663; EC 2.4.1.152]
  127423745: 4-galactosyl-N-acetylglucosaminide 3-alpha-L-fucosyltransferase 9-like [K03663; EC 2.4.1.152]
  127451725: 4-galactosyl-N-acetylglucosaminide 3-alpha-L-fucosyltransferase 9-like [K03663; EC 2.4.1.152]
  127452256: 4-galactosyl-N-acetylglucosaminide 3-alpha-L-fucosyltransferase 9-like [K03663; EC 2.4.1.152]
  127455443: 4-galactosyl-N-acetylglucosaminide 3-alpha-L-fucosyltransferase 9-like [K03663; EC 2.4.1.152]
  127422281: galactoside alpha-1,3-fucosyltransferase 4 [K07632; EC 2.4.1.-]
  b4galt1l (127412632): beta-1,4-galactosyltransferase 1 isoform X1 [K07966; EC 2.4.1.22, 2.4.1.90, 2.4.1.38, 2.4.1.-]
  127417611: beta-1,4-galactosyltransferase 1-like [K07966; EC 2.4.1.22, 2.4.1.90, 2.4.1.38, 2.4.1.-]
  127443998: beta-1,4-galactosyltransferase 1-like [K07966; EC 2.4.1.22, 2.4.1.90, 2.4.1.38, 2.4.1.-]
  b4galt1 (127445014): beta-1,4-galactosyltransferase 1 [K07966; EC 2.4.1.22, 2.4.1.90, 2.4.1.38, 2.4.1.-]
  b4galt2 (127441599): beta-1,4-galactosyltransferase 2 [K07967; EC 2.4.1.22, 2.4.1.90, 2.4.1.38, 2.4.1.-]
  127442145: beta-1,4-galactosyltransferase 2-like [K07967; EC 2.4.1.22, 2.4.1.90, 2.4.1.38, 2.4.1.-]
  127419072: beta-1,4-galactosyltransferase 3-like isoform X1 [K07968; EC 2.4.1.90, 2.4.1.38, 2.4.1.-]
  127420435: beta-1,4-galactosyltransferase 3-like isoform X1 [K07968; EC 2.4.1.90, 2.4.1.38, 2.4.1.-]
  127453482: beta-1,4-galactosyltransferase 3-like [K07968; EC 2.4.1.90, 2.4.1.38, 2.4.1.-]
  si:dkey-199f5.8 (127454626): beta-1,4-galactosyltransferase 3 [K07968; EC 2.4.1.90, 2.4.1.38, 2.4.1.-]
  chst10 (127445180): carbohydrate 3-sulfotransferase 10 [K09674; EC 2.8.2.-]
  127411780: galactosylgalactosylxylosylprotein 3-beta-glucuronosyltransferase 2-like [K10157; EC 2.4.1.135]
  127413513: galactosylgalactosylxylosylprotein 3-beta-glucuronosyltransferase 2-like [K10157; EC 2.4.1.135]
